1,6-anhydro-N-acetylmuramate degradation in Brevibacterium aurantiacum

Class: Amino-sugar metabolism. Proteins placed by automatic annotation (unreviewed entries).

Member: anhydro-N-acetylmuramic acid kinase (EC 2.7.1.170). Genes: anmK (BAUR9175_00765, A0A1D7W7Y4), anmK (FO013_01355, A0A556CQC7)
  1,6-anhydro-N-acetyl-beta-muramate + ATP + H2O = N-acetyl-D-muramate 6-phosphate + ADP + H(+) [RHEA:24952]
